A KEGG organism pathway
Organism: Sinorhizobium kummerowiae (Prokaryotes > Bacteria > Alphaproteobacteria > Sinorhizobium)
Derived from the reference map by orthology, which does not show that the pathway is active here.

Reactions
  Phosphonoacetaldehyde => Phosphonoacetate. Phosphonoacetaldehyde + NAD+ + H2O <=> Phosphonoacetate + NADH + H+ (R04251, EC 1.2.1.-). Catalysed by phosphonoacetaldehyde dehydrogenase: phnY (PZL22_000228).
  Phosphonoacetate => Acetate. Phosphonoacetate + H2O <=> Acetate + Orthophosphate (R00318, EC 3.11.1.2). Catalysed by phosphonoacetate hydrolase: phnA (PZL22_000227).
  Methylphosphonate => alpha-D-Ribose 1-methylphosphonate 5-triphosphate. ATP + Methylphosphonate <=> alpha-D-Ribose 1-methylphosphonate 5-triphosphate + Adenine (R10185, EC 2.7.8.37). Catalysed by alpha-D-ribose 1-methylphosphonate 5-triphosphate synthase subunit PhnL: phnL (PZL22_000670); alpha-D-ribose 1-methylphosphonate 5-triphosphate synthase subunit PhnI: PZL22_000667; alpha-D-ribose 1-methylphosphonate 5-triphosphate synthase subunit PhnH: phnH (PZL22_000666); alpha-D-ribose 1-methylphosphonate 5-triphosphate synthase subunit PhnG: phnG (PZL22_000665).
  alpha-D-Ribose 1-methylphosphonate 5-triphosphate => alpha-D-Ribose 1-methylphosphonate 5-phosphate. alpha-D-Ribose 1-methylphosphonate 5-triphosphate + H2O <=> alpha-D-Ribose 1-methylphosphonate 5-phosphate + Diphosphate (R10186, EC 3.6.1.63). Catalysed by alpha-D-ribose 1-methylphosphonate 5-triphosphate diphosphatase: PZL22_000097.
  alpha-D-Ribose 1-methylphosphonate 5-phosphate => Methane + alpha-D-Ribose 1,2-cyclic phosphate 5-phosphate. alpha-D-Ribose 1-methylphosphonate 5-phosphate + S-Adenosyl-L-methionine + Reduced acceptor <=> alpha-D-Ribose 1,2-cyclic phosphate 5-phosphate + Methane + L-Methionine + 5'-Deoxyadenosine + Acceptor (R10204, EC 4.7.1.1). Catalysed by alpha-D-ribose 1-methylphosphonate 5-phosphate C-P lyase: PZL22_000668.
  alpha-D-Ribose 1,2-cyclic phosphate 5-phosphate => D-Ribose 1,5-bisphosphate. alpha-D-Ribose 1,2-cyclic phosphate 5-phosphate + H2O <=> D-Ribose 1,5-bisphosphate (R10205, EC 3.1.4.55). Catalysed by phosphoribosyl 1,2-cyclic phosphate phosphodiesterase: PZL22_001765.
  2-Aminoethylphosphonate => Phosphonoacetaldehyde. 2-Aminoethylphosphonate + Pyruvate <=> Phosphonoacetaldehyde + L-Alanine (R04152, EC 2.6.1.37). Catalysed by 2-aminoethylphosphonate-pyruvate transaminase: PZL22_000226.

The pathway described above: Phosphonate and phosphinate metabolism - Sinorhizobium kummerowiae
KEGG pathway skm00440
Class: Metabolism > Metabolism of other amino acids
